EMBL GEMs Pelagirhabdus alkalitolerans S5: Alternate Carbon Metabolism
Organism: Pelagirhabdus alkalitolerans S5
76 reactions and 67 genes.
The model file names no subsystems; reactions are grouped by the subsystem or pathway that their identifiers have in BiGG, VMH, KEGG or MetaCyc, so a group may be only a fragment of its pathway.

- 5-Dehydro-D-gluconate + H+ + NADPH <=> D-Gluconate + NADP+ in the cytosol. 5-dehydro-D-gluconate reductase (EC 1.1.1.69), encoded by WP_090795557.1.
- Arbutin 6-phosphate + H2O => D-Glucose 6-phosphate + Hydroquinone in the cytosol. Arbutin 6-phosphate glucohydrolase (EC 3.2.1.86), encoded by WP_090791886.1 or WP_090792208.1 or WP_090795097.1.
- D-Glucose 1-phosphate <=> D-Glucose 6-phosphate in the cytosol. Phosphoglucomutase (EC 5.4.2.5), encoded by WP_090795712.1.
- Acetoacetate + Acetyl-CoA => Acetoacetyl-CoA + Acetate in the cytosol. Acetyl-CoA:acetoacetyl-CoA transferase (EC 2.8.3.8), encoded by WP_090796698.1 and WP_090796700.1.
- N-acetylmuramate 6-phosphate + H2O => N-Acetyl-D-glucosamine 6-phosphate + D-Lactate in the cytosol. N-acetylmuramate 6-phosphate hydrolase (EC 4.2.1.126), encoded by WP_090796148.1.
- N-Acetyl-D-glucosamine 6-phosphate + H2O => Acetate + D-Glucosamine 6-phosphate in the cytosol. N-acetylglucosamine-6-phosphate deacetylase (EC 3.5.1.25), encoded by WP_090791923.1.
- D-Glucosamine 6-phosphate + H2O => D-Fructose 6-phosphate + Ammonium in the cytosol. Glucosamine-6-phosphate deaminase (EC 3.5.99.6), encoded by WP_090791925.1.
- D-Fructose 6-phosphate + H2O => D-Fructose + Phosphate in the cytosol. D-fructose 6-phosphate phosphatase, encoded by WP_090791912.1 or WP_090794848.1.
- ATP + D-Fructose => ADP + D-Fructose 6-phosphate + H+ in the cytosol. Hexokinase (D-fructose:ATP) (EC 2.7.1.4), encoded by WP_090792342.1 or WP_090795793.1.
- D-Mannitol 1-phosphate + NAD+ <=> D-Fructose 6-phosphate + H+ + NADH in the cytosol. Mannitol-1-phosphate 5-dehydrogenase (EC 1.1.1.17), encoded by WP_090795680.1.
- D-Mannose 6-phosphate <=> D-Fructose 6-phosphate in the cytosol. Mannose-6-phosphate isomerase (EC 5.3.1.8), encoded by WP_090792115.1.
- D-Glucose <=> D-Fructose in the cytosol. Xylose isomerase (EC 5.3.1.5), encoded by WP_090795548.1.
- N-Acetyl-D-mannosamine 6-phosphate <=> N-Acetyl-D-glucosamine 6-phosphate in the cytosol. N-acetylmannosamine 6-phosphate epimerase (EC 5.1.3.9), encoded by WP_090791855.1.
- Allantoate + 2 H+ + 2 H2O => CO2 + 2 Ammonium + (-)-Ureidoglycolate in the cytosol. Allantoate amidohydrolase (EC 3.5.3.9), encoded by WP_090796480.1.
- N-Acetyl-D-mannosamine + ATP => N-Acetyl-D-mannosamine 6-phosphate + ADP + H+ in the cytosol. N-acetyl-D-mannosamine kinase (EC 2.7.1.60), encoded by WP_090797134.1.
- D Arabinose <=> D-Ribulose in the cytosol. L-fucose isomerase (EC 5.3.1.3), encoded by WP_090793165.1.
- L-Arabinose <=> L-Ribulose in the cytosol. L-arabinose isomerase (EC 5.3.1.4), encoded by WP_090791957.1.
- ATP + L-Ribulose => ADP + H+ + L-Ribulose 5-phosphate in the cytosol. L-ribulokinase (L-ribulose) (EC 2.7.1.16), encoded by WP_090795003.1.
- L-Ribulose 5-phosphate <=> D-Xylulose 5-phosphate in the cytosol. L-ribulose-phosphate 4-epimerase (EC 5.1.3.4), encoded by WP_090791961.1.
- L-Arginine + H2O => L-Citrulline + Ammonium in the cytosol. Arginine deiminase (EC 3.5.3.6), encoded by WP_090794882.1.
- H2O + 6pgg c => D-Glucose 6-phosphate + D-Glucose in the cytosol. 6-phospho-beta-glucosidase, encoded by WP_090791886.1 or WP_090795097.1.
- Butanal + H2O + Ferredoxin (oxidized form 4:2) <=> Butyrate (n-C4:0) + 3 H+ + Ferredoxin (reduced form 4:2) in the cytosol. Butyraldehyde:ferredoxin oxidoreductase, no gene assigned.
- Acetyl-CoA + Butyrate (n-C4:0) => Acetate + Butanoyl-CoA in the cytosol. Acetyl-CoA:butyrate-CoA transferase (EC 2.8.3.8), encoded by WP_090796698.1 and WP_090796700.1.
- Butanoyl-CoA + FAD + H2O + NAD+ => Acetoacetyl-CoA + FADH2 + H+ + NADH in the cytosol. Fatty acid oxidation (Butanoyl-CoA ), no gene assigned.
- 2-Oxobutanoate + CoA + Ferredoxin (oxidized form 4:2) <=> CO2 + H+ + Propanoyl-CoA + Ferredoxin (reduced form 4:2) in the cytosol. Pyruvate synthase, no gene assigned.
- 4-Methyl-2-oxopentanoate + CoA + Ferredoxin (oxidized form 4:2) <=> CO2 + H+ + Isovaleryl-CoA + Ferredoxin (reduced form 4:2) in the cytosol. 4-methyl-2-oxopentaoate dehydrogenase (ferredoxin), no gene assigned.
- 3-Methyl-2-oxobutanoate + CoA + Ferredoxin (oxidized form 4:2) <=> CO2 + H+ + Isobutyryl-CoA + Ferredoxin (reduced form 4:2) in the cytosol. 3-methyl-2-oxobutanoate dehydrogenase (ferredoxin), no gene assigned.
- (S)-3-Methyl-2-oxopentanoate + CoA + Ferredoxin (oxidized form 4:2) <=> CO2 + H+ + 2-Methylbutanoyl-CoA + Ferredoxin (reduced form 4:2) in the cytosol. 3-methyl-2-oxopentanoate dehydrogenase (ferredoxin), no gene assigned.
- Phosphate + Propanoyl-CoA => CoA + Propanoyl phosphate in the cytosol. Phosphate acetyltransferase (EC 2.3.1.8), encoded by WP_090791766.1.
- ADP + Propanoyl phosphate <=> ATP + Propionate (n-C3:0) in the cytosol. Propionate kinase (EC 2.7.2.15), encoded by WP_090793938.1.
- H2O + Cyclic diguanosine monophosphate => H+ + 5-Phosphoguanylyl(3->5)guanosine in the cytosol. 3,5-cyclic-nucleotide phosphodiesterase, encoded by WP_090791542.1 or WP_090794921.1 or WP_090796001.1 or WP_090796339.1 or WP_090796589.1 or WP_090796704.1 or WP_090797054.1.
- H2O + Sucrose 6-phosphate => D-Fructose + D-Glucose 6-phosphate in the cytosol. Beta-fructofuranosidase (EC 3.2.1.26), encoded by WP_090795796.1.
- ATP + D-Fructose 1-phosphate => ADP + D-Fructose 1,6-bisphosphate + H+ in the cytosol. Fructose-1-phosphate kinase (EC 2.7.1.56), encoded by WP_090795749.1.
- H2O + Melibiose => D-Galactose + D-Glucose in the cytosol. A-galactosidase (melibiose) (EC 3.2.1.22), encoded by WP_090795053.1 or WP_090796140.1.
- ATP + D-Galactose <=> ADP + Alpha-D-Galactose 1-phosphate + H+ in the cytosol. Galactokinase (EC 2.7.1.6), encoded by WP_090791893.1.
- Alpha-D-Galactose 1-phosphate + UDPglucose <=> D-Glucose 1-phosphate + UDPgalactose in the cytosol. UDPglucose--hexose-1-phosphate uridylyltransferase (EC 2.7.7.12), no gene assigned.
- UDPglucose <=> UDPgalactose in the cytosol. UDPglucose 4-epimerase (EC 5.1.3.2), encoded by WP_090791590.1 or WP_090791659.1 or WP_090791896.1.
- D-Glucuronate <=> D-Fructuronate in the cytosol. Glucuronate isomerase (D-glucuronate) (EC 5.3.1.12), encoded by WP_090795551.1.
- D-Mannonate + NAD+ <=> D-Fructuronate + H+ + NADH in the cytosol. Mannonate oxidoreductase (EC 1.1.1.57), no gene assigned.
- D-Galacturonate <=> D-Tagaturonate in the cytosol. Glucuronate isomerase (D-galacturonate) (EC 5.3.1.12), encoded by WP_090795551.1.
- (3S)-3-Hydroxyadipyl-CoA + NAD+ <=> H+ + NADH + 3-Oxoadipyl-CoA in the cytosol. 3-hydroxyadipyl-CoA dehydrogenase (NAD+) (EC 1.1.1.35), no gene assigned.
- H+ + Hydroxypyruvate + NADH => (R)-Glycerate + NAD+ in the cytosol. Hydroxypyruvate reductase (NADH) (EC 1.1.1.81), encoded by WP_090794832.1.
- H+ + Hydroxypyruvate + NADPH => (R)-Glycerate + NADP+ in the cytosol. Hydroxypyruvate reductase (NADPH) (EC 1.1.1.81), encoded by WP_090794832.1.
- Acetyl-CoA + Hexanoate (n-C6:0) => Acetate + Hexanoyl-CoA (n-C6:0CoA) in the cytosol. Acetyl-CoA:hexanoate-CoA transferase (EC 2.8.3.8), encoded by WP_090796698.1 and WP_090796700.1.
- Myo-Inositol + NADP+ <=> H+ + NADPH + 2-Inosose in the cytosol. Ketoinositol reductase, encoded by WP_090796191.1.
- H2O + Lactose => D-Galactose + D-Glucose in the cytosol. B-galactosidase (EC 3.2.1.23), encoded by WP_090796142.1 or WP_090796236.1.
- H2O + Maltoheptaose => D-Glucose + Maltohexaose in the cytosol. Maltodextrin glucosidase (maltoheptaose) (EC 3.2.1.20), encoded by WP_090792082.1 or WP_090796065.1.
- H2O + Maltohexaose => D-Glucose + Maltopentaose in the cytosol. Maltodextrin glucosidase (maltohexaose) (EC 3.2.1.20), encoded by WP_090792082.1 or WP_090796065.1.
- H2O + Maltopentaose => D-Glucose + Maltotetraose in the cytosol. Maltodextrin glucosidase (maltopentaose) (EC 3.2.1.74), encoded by WP_090792082.1 or WP_090796065.1.
- H2O + Maltotetraose => D-Glucose + Maltotriose in the cytosol. Maltodextrin glucosidase (maltotetraose), encoded by WP_090792082.1 or WP_090796065.1.
- H2O + Maltotriose => D-Glucose + Maltose in the cytosol. Maltodextrin glucosidase (maltotriose) (EC 3.2.1.20), encoded by WP_090792082.1 or WP_090796065.1.
- Trehalose <=> Maltose in the cytosol. Maltose trehalose isomerase (EC 5.4.99.16), encoded by WP_090792341.1.
- D-Mannonate => 2-Dehydro-3-deoxy-D-gluconate + H2O in the cytosol. D-mannonate hydrolyase (EC 4.2.1.8), encoded by WP_090795559.1.
- 2-Dehydro-3-deoxy-D-gluconate + ATP => 2-Dehydro-3-deoxy-D-gluconate 6-phosphate + ADP + H+ in the cytosol. 2-dehydro-3-deoxygluconokinase (EC 2.7.1.45), encoded by WP_090795553.1.
- ATP + D-Tagatose 6-phosphate => ADP + H+ + D-Tagatose 1,6-biphosphate in the cytosol. Phosphofructokinase (EC 2.7.1.56), encoded by WP_090794799.1 or WP_090796176.1.
- D-Tagatose 1,6-biphosphate <=> Dihydroxyacetone phosphate + Glyceraldehyde 3-phosphate in the cytosol. Tagatose-bisphosphate aldolase (EC 4.1.2.40), no gene assigned.
- Glycerol 3-phosphate + NADP+ <=> Dihydroxyacetone phosphate + H+ + NADPH in the cytosol. Glycerol-3-phosphate dehydrogenase (NADP) (EC 1.1.1.94), encoded by WP_090793619.1.
- 2-Phosphoglycolate + H2O => Glycolate + Phosphate in the cytosol. Phosphoglycolate phosphatase (EC 3.1.3.18), encoded by WP_090792089.1 or WP_090794688.1 or WP_090797140.1.
- D-Mannose 1-phosphate <=> D-Mannose 6-phosphate in the cytosol. Phosphomannomutase (EC 5.4.2.8), encoded by WP_090796238.1.
- H2O + D-Mannose 6-phosphate => D-Mannose + Phosphate in the cytosol. Mannose 6-phosphate phosphatase, encoded by WP_090791912.1 or WP_090794848.1 or WP_090794934.1.
- ATP + D-Mannose => ADP + H+ + D-Mannose 6-phosphate in the cytosol. Hexokinase (D-mannose:ATP) (EC 2.7.1.7), no gene assigned.
- H2O + Propanal + Ferredoxin (oxidized form 4:2) => 3 H+ + Propionate (n-C3:0) + Ferredoxin (reduced form 4:2) in the cytosol. Propanal:ferredoxin oxidoreductase, no gene assigned.
- Alpha-D-Ribose 1-phosphate <=> Alpha-D-Ribose 5-phosphate in the cytosol. Phosphopentomutase (EC 5.4.2, 5.4.2.2, 5.4.2.7), encoded by WP_090795599.1.
- H2O + Alpha-D-Ribose 5-phosphate => Phosphate + D-Ribose in the cytosol. Ribose 5-phosphate phosphatase, encoded by WP_090791912.1 or WP_090794848.1.
- ATP + D-Ribose => ADP + H+ + Alpha-D-Ribose 5-phosphate in the cytosol. Ribokinase (EC 2.7.1.15), no gene assigned.
- 2-Deoxy-D-ribose 1-phosphate <=> 2-Deoxy-D-ribose 5-phosphate in the cytosol. Phosphopentomutase 2 (deoxyribose) (EC 5.4.2.7), encoded by WP_090795599.1.
- 2-Deoxy-D-ribose 5-phosphate => Acetaldehyde + Glyceraldehyde 3-phosphate in the cytosol. Deoxyribose-phosphate aldolase (EC 4.1.2.4), encoded by WP_090795591.1.
- H2O + Sucrose => D-Fructose + D-Glucose in the cytosol. Sucrose hydrolyzing enzyme (EC 3.2.1.48), encoded by WP_090795796.1 or WP_090796065.1.
- H2O + Alpha,alpha'-Trehalose 6-phosphate => D-Glucose 6-phosphate + D-Glucose in the cytosol. Trehalose-6-phosphate hydrolase (EC 3.2.1.93), encoded by WP_090792029.1 or WP_090796065.1.
- D-Xylose <=> D-Xylulose in the cytosol. Xylose isomerase (EC 5.3.1.5), encoded by WP_090795548.1.
- ATP + D-Xylulose => ADP + H+ + D-Xylulose 5-phosphate in the cytosol. Xylulokinase (EC 2.7.1.17), encoded by WP_090795547.1.
- ATP + L-Xylulose => ADP + H+ + L-Xylulose 5-phosphate in the cytosol. L-xylulokinase (EC 2.7.1.53), no gene assigned.
- L-Xylulose 5-phosphate => L-Ribulose 5-phosphate in the cytosol. L-xylulose 5-phosphate 3-epimerase (EC 5.1.3.22), encoded by WP_090791961.1.
- Glycerol 3-phosphate + H2O => Glycerol + Phosphate in the cytosol. Glycerol-3-phosphatase (EC 3.1.3.21), encoded by WP_090791912.1 or WP_090794848.1.
- Glycerol + NAD+ => Dihydroxyacetone + H+ + NADH in the cytosol. Glycerol dehydrogenase (EC 1.1.1.6), encoded by WP_090792158.1 or WP_090796119.1.
- ATP + Glycerol => ADP + Glycerol 3-phosphate + H+ in the cytosol. Glycerol kinase (EC 2.7.1.30), encoded by WP_090796247.1.

Genes: WP_090795557.1, WP_090791886.1, WP_090792208.1, WP_090795097.1, WP_090796698.1, WP_090796700.1, WP_090796148.1, WP_090791923.1, WP_090796480.1, WP_090791855.1, WP_090797134.1, WP_090793165.1, WP_090791957.1, WP_090794882.1, WP_090791542.1, WP_090794921.1, WP_090796001.1, WP_090796339.1, WP_090796589.1, WP_090796704.1, WP_090797054.1, WP_090795553.1, WP_090795591.1, WP_090791912.1, WP_090794848.1, WP_090795796.1, WP_090795749.1, WP_090793619.1, WP_090791925.1, WP_090791893.1, WP_090795053.1, WP_090796140.1, WP_090792158.1, WP_090796119.1, WP_090796247.1, WP_090795551.1, WP_090792342.1, WP_090795793.1, WP_090794832.1, WP_090796191.1, WP_090796142.1, WP_090796236.1, WP_090795680.1, WP_090792115.1, WP_090792082.1, WP_090796065.1, WP_090794934.1, WP_090795559.1, WP_090792341.1, WP_090794799.1, WP_090796176.1, WP_090792089.1, WP_090794688.1, WP_090797140.1, WP_090795712.1, WP_090796238.1, WP_090793938.1, WP_090795599.1, WP_090791766.1, WP_090795003.1, WP_090791961.1, WP_090792029.1, WP_090791590.1, WP_090791659.1, WP_090791896.1, WP_090795548.1, WP_090795547.1